# Degradation of flavonoids - Eggerthella sp. YY7918
KEGG pathway eyy00946
Organism: Eggerthella sp. YY7918 (Prokaryotes > Bacteria > Actinomycetota > Eggerthella)
Derived from the reference map by orthology, which does not show that the pathway is active here.
Class: Metabolism > Biosynthesis of other secondary metabolites

Flavonoids are polyphenolic compounds with the C6-C3-C6 skeleton structure. Natural flavonoids, including their O-glycoside and C-glycoside forms, are synthesized as plant secondary metabolites and thus ubiquitously found in foods of plant origin. Because of the potential health benefits of dietary flavonoids, there has been much interest in characterizing the involvement of gut microbiome and identifying key metabolites and their interactions. For example, equol metabolized from soy products is known to have estrogenic activity.

## Equol biosynthesis, daidzein => equol (module M00966, complete in this genome)
Step 1: Daidzein => (R)-Dihydrodaidzein. Daidzein + NADPH + H+ <=> (R)-Dihydrodaidzein + NADP+ (R13054, EC 1.3.1.-). Catalysed by daidzein reductase: EGYY_15730.
Step 2: (R)-Dihydrodaidzein <=> (S)-Dihydrodaidzein (R13055, EC 5.1.-.-). Catalysed by dihydrodaizein racemase: EGYY_15790.
Step 3: (S)-Dihydrodaidzein => (3S,4R)-Tetrahydrodaidzein. (S)-Dihydrodaidzein + NADPH + H+ <=> (3S,4R)-Tetrahydrodaidzein + NADP+ (R13056, EC 1.1.1.-). Catalysed by dihydrodaidzein reductase: EGYY_15750.
Step 4: (3S,4R)-Tetrahydrodaidzein <=> Equol (R13057). Catalysed by tetrahydrodaidzein reductase: EGYY_15760.

## Compounds on the reference map, across all species
Oxaloacetate; Quercetin; Naringenin; 4-Hydroxyphenylacetate; Phloretin; Dihydrokaempferol; 3,4-Dihydroxyphenylacetate; Apigenin; Luteolin; Taxifolin; Phloretate; Phloroglucinol; Isoquercitrin; Rutin; Eriodictyol; Kaempferol; Genistein; Naringenin 7-O-beta-D-glucoside; Genistin; Naringin; Daidzein; Daidzin; 3,4-Dihydroxyphenylpropanoate; Puerarin; 4-Hydroxycinnamoylmethane; Equol; Dihydrogenistein; Alphitonin; Maesopsin; (R)-Dihydrodaidzein; (S)-Dihydrodaidzein; (3S,4R)-Tetrahydrodaidzein; O-Desmethylangolensin; 6'-Hydroxy-O-desmethylangolensin; 3-Hydroxyphloretin; 5,7,8-Trihydroxy-2-(4-hydroxyphenyl)-2,3-dihydro-4H-chromen-4-one; (2E,4E)-2,4-Dihydroxy-4-[6-(4-hydroxyphenyl)-2,4-dioxodihydro-2H-pyran-3(4H)-ylidene]but-2-enoate; 5-(4-Hydroxyphenyl)-3-oxovalero-delta-lactone; 5-Hydroxy-5-(4-hydroxyphenyl)-3-oxopentanoate; 4-Hydroxy-4-(4-hydroxyphenyl)-butan-2-one

## Modules complete in this genome
* Equol biosynthesis, daidzein => equol (M00966)

## Related pathways
* Citrate cycle (TCA cycle)
